Transferases: acyltransferases (EC 2.3) in the metabolic network rhea_TRIAD of Trichoplax adhaerens (Trichoplax reptans)

- alpha-tubulin N-acetyltransferase: L-lysyl-[alpha-tubulin] + acetyl-CoA <=> N(6)-acetyl-L-lysyl-[alpha-tubulin] + CoA [generic compartment 1]. Genes: TRIADDRAFT_53139. EC 2.3.1.108
